Amino acid metabolism > degradation > lysine > bifunctional lysine ketoglutarate reductase and saccharopine dehydrogenase
Vanilla planifolia, MapMan bin assignment (PLAZA 5.0)

Identifier: 4.2.4.1
Parent bin: Amino acid metabolism > degradation > lysine

Genes assigned to this bin (1):
- HPP92_009326
